Glycolysis in Leifsonia xyli subsp. xyli str. CTCB07

Class: Carbohydrate degradation. Proteins placed by automatic annotation (unreviewed entries).

Sub-pathway: D-glyceraldehyde 3-phosphate and glycerone phosphate from D-glucose
Step 2 of 4: glucose-6-phosphate isomerase (EC 5.3.1.9). Genes: pgiA (Lxx11600, Q6AF37)
  alpha-D-glucose 6-phosphate = beta-D-fructose 6-phosphate [RHEA:11816]
Step 3 of 4: 6-phosphofructokinase (EC 2.7.1.11). Genes: pfkA (Lxx07530, Q6AG22)
  beta-D-fructose 6-phosphate + ATP = beta-D-fructose 1,6-bisphosphate + ADP + H(+) [RHEA:16109]
Step 4 of 4: fructose-bisphosphate aldolase (EC 4.1.2.13). Genes: fba (Lxx16680, Q6ADV3)
  beta-D-fructose 1,6-bisphosphate = D-glyceraldehyde 3-phosphate + dihydroxyacetone phosphate [RHEA:14729]

Sub-pathway: pyruvate from D-glyceraldehyde 3-phosphate
Step 5 of 5: pyruvate kinase (EC 2.7.1.40). Genes: pyk (Lxx11340, Q6AF62)
  pyruvate + ATP = phosphoenolpyruvate + ADP + H(+) [RHEA:18157]
